# Protein homeostasis > ubiquitin-proteasome system > ubiquitin-fold protein deconjugation > RUB deconjugation > COP9 signalosome complex > component CSN4

Organism: Physcomitrium patens
Source: MapMan bin assignment (PLAZA 5.0)

Genes assigned to this bin (1):
- LOC112282176 (COP9 signalosome complex subunit 4)

Identifier: 19.2.3.3.1.4
Parent bin: Protein homeostasis > ubiquitin-proteasome system > ubiquitin-fold protein deconjugation > RUB deconjugation > COP9 signalosome complex
